Organism: Lichenibacterium minor. Proteins placed by automatic annotation (unreviewed entries).

Sub-pathway: 2-oxobutanoate from L-threonine
Step 1 of 1: threonine ammonia-lyase (EC 4.3.1.19). Genes: ilvA (D3273_07020, A0A4Q2UDA5)
  L-threonine = 2-oxobutanoate + NH4(+) [RHEA:22108]

Sub-pathway: L-isoleucine from 2-oxobutanoate
Step 1 of 4: acetolactate synthase (EC 2.2.1.6). Genes: D3273_01375 (A0A4Q2UAM6), ilvN (D3273_01380, A0A4Q2UB82)
  2 pyruvate + H(+) = (2S)-2-acetolactate + CO2 [RHEA:25249]
Step 2 of 4: ketol-acid reductoisomerase (NADP(+)) (EC 1.1.1.86); ketol-acid reductoisomerase [NAD(P)(+)] (EC 1.1.1.383). Genes: ilvC (D3273_02870, A0A4Q2UF57)
  (2R)-2,3-dihydroxy-3-methylbutanoate + NADP(+) = (2S)-2-acetolactate + NADPH + H(+) [RHEA:22068]
  (2R,3R)-2,3-dihydroxy-3-methylpentanoate + NADP(+) = (S)-2-ethyl-2-hydroxy-3-oxobutanoate + NADPH + H(+) [RHEA:13493]
Step 3 of 4: dihydroxy-acid dehydratase (EC 4.2.1.9). Genes: ilvD (D3273_00595, A0A4Q2UCH4)
  (2R)-2,3-dihydroxy-3-methylbutanoate = 3-methyl-2-oxobutanoate + H2O [RHEA:24809]
  (2R,3R)-2,3-dihydroxy-3-methylpentanoate = (S)-3-methyl-2-oxopentanoate + H2O [RHEA:27694]
Step 4 of 4: branched-chain-amino-acid transaminase (EC 2.6.1.42). Genes: D3273_17265 (A0A4Q2U6P6)
  L-valine + 2-oxoglutarate = 3-methyl-2-oxobutanoate + L-glutamate [RHEA:24813]
  L-leucine + 2-oxoglutarate = 4-methyl-2-oxopentanoate + L-glutamate [RHEA:18321]
  L-isoleucine + 2-oxoglutarate = (S)-3-methyl-2-oxopentanoate + L-glutamate [RHEA:24801]

Pathway: L-isoleucine biosynthesis (amino-acid biosynthesis) in Lichenibacterium minor.
